Organism: Anthoceros agrestis
Source: MapMan bin assignment (PLAZA 5.0)

Genes assigned to this bin (2):
- AagrBONN_evm.TU.Sc2ySwM_344.933
- AagrBONN_evm.TU.Sc2ySwM_368.2703

MapMan bin: Solute transport > carrier-mediated transport > BART superfamily > AEC family > auxin transporter (PILS)
Identifier: 24.2.5.2.2
Parent bin: Solute transport > carrier-mediated transport > BART superfamily > AEC family
